A KEGG organism pathway
Organism: Puccinia striiformis f. sp. tritici (wheat yellow rust fungus) (Eukaryotes > Fungi > Basidiomycetes > Pucciniomycetes)
Projected from a reference pathway through KEGG orthologs, so not all of it need apply to this organism.

## Interactions and regulation (reference wiring, genes placed by orthology)
  Pst134EA_009120 [DRS2] binds Pst134EA_030178 [TMEM30].
  Pst134EA_009120 [DRS2] changes state to Phosphatidylserine.
  Pst134EA_017609 [RAB5B]/Pst134EA_017613 [RAB5B] binds Pst134EA_017543 [VPS3] group (Pst134EA_017543 [VPS3], Pst134EA_023137 [VPS8], Pst134EA_021433 [VPS11], Pst134EA_005028 [VPS16], Pst134EA_032381 [VPS16], Pst134EA_006821 [VPS18], Pst134EA_032007 [VPS18], Pst134EA_004693 [VPS33A]).
  Pst134EA_027852 [DUSP2S] inhibits Pst134EA_004842 [ERK] group (Pst134EA_004842 [ERK], Pst134EA_005117 [ERK], Pst134EA_028956 [ERK], Pst134EA_028959 [ERK], Pst134EA_032510 [ERK]).
  Pst134EA_004842 [ERK] group indirectly induces expression of Pst134EA_013729 [ATP2A].
  NAD+ activates Pst134EA_025675 [SIRT1].
  Pst134EA_019540 [PQLC2]/Pst134EA_025466 [PQLC2] changes state to L-Arginine.
  Pst134EA_021433 [VPS11] group (Pst134EA_021433 [VPS11], Pst134EA_005028 [VPS16], Pst134EA_032381 [VPS16], Pst134EA_006821 [VPS18], Pst134EA_032007 [VPS18], Pst134EA_004693 [VPS33A], Pst134EA_000935 [VPS39], Pst134EA_009234 [VPS41]) binds Pst134EA_030433 [RAB7A].

## Genes
  Pst134EA_019705: hypothetical protein [K04718; EC 2.7.1.91]
  Pst134EA_004842: hypothetical protein [K04371; EC 2.7.11.24]
  Pst134EA_005117: hypothetical protein [K04371; EC 2.7.11.24]
  Pst134EA_028956: hypothetical protein [K04371; EC 2.7.11.24]
  Pst134EA_028959: hypothetical protein [K04371; EC 2.7.11.24]
  Pst134EA_032510: uncharacterized protein [K04371; EC 2.7.11.24]
  Pst134EA_013729: hypothetical protein [K05853; EC 7.2.2.10]
  Pst134EA_017179: hypothetical protein [K04441; EC 2.7.11.24]
  Pst134EA_027852: hypothetical protein [K04459; EC 3.1.3.16, 3.1.3.48]
  Pst134EA_009120: hypothetical protein [K14802; EC 7.6.2.1]
  Pst134EA_030178: hypothetical protein [K26935]
  Pst134EA_025845: hypothetical protein [K12366]
  Pst134EA_017609: hypothetical protein [K07888]
  Pst134EA_017613: hypothetical protein [K07888]
  Pst134EA_017543: hypothetical protein [K20177]
  Pst134EA_023137: hypothetical protein [K20178]
  Pst134EA_021433: hypothetical protein [K20179]
  Pst134EA_005028: hypothetical protein [K20180]
  Pst134EA_032381: uncharacterized protein [K20180]
  Pst134EA_006821: hypothetical protein [K20181]
  Pst134EA_032007: uncharacterized protein [K20181]
  Pst134EA_004693: hypothetical protein [K20182]
  Pst134EA_000935: hypothetical protein [K20183]
  Pst134EA_009234: hypothetical protein [K20184]
  Pst134EA_030433: hypothetical protein [K07897; EC 3.6.5.2]
  Pst134EA_019540: hypothetical protein [K23678]
  Pst134EA_025466: hypothetical protein [K23678]
  Pst134EA_011242: hypothetical protein [K01476; EC 3.5.3.1]
  Pst134EA_021287: hypothetical protein [K01581; EC 4.1.1.17]
  Pst134EA_021478: hypothetical protein [K00411; EC 7.1.1.8]
  Pst134EA_025675: hypothetical protein [K11411; EC 2.3.1.286]
  Pst134EA_011875: hypothetical protein [K13302; EC 2.7.11.1]

The pathway described above: Efferocytosis - Puccinia striiformis f. sp. tritici (wheat yellow rust fungus)
KEGG pathway pstr04148
Class: Cellular Processes > Transport and catabolism
